(R)-pantothenate biosynthesis in Novosphingobium pentaromativorans US6-1

Class: Cofactor biosynthesis. Proteins placed by automatic annotation (unreviewed entries).

Sub-pathway: (R)-pantoate from 3-methyl-2-oxobutanoate
Step 1 of 2: 3-methyl-2-oxobutanoate hydroxymethyltransferase (EC 2.1.2.11). Genes: panB (NSU_0169, G6E748)
  (6R)-5,10-methylene-5,6,7,8-tetrahydrofolate + 3-methyl-2-oxobutanoate + H2O = 2-dehydropantoate + (6S)-5,6,7,8-tetrahydrofolate [RHEA:11824]
Step 2 of 2: 2-dehydropantoate 2-reductase (EC 1.1.1.169). Genes: NSU_pLA1160 (G6EL87)
  (R)-pantoate + NADP(+) = 2-dehydropantoate + NADPH + H(+) [RHEA:16233]

Sub-pathway: (R)-pantothenate from (R)-pantoate and beta-alanine
Step 1 of 1: pantoate--beta-alanine ligase (AMP-forming) (EC 6.3.2.1). Genes: panC (NSU_1905, G6EC34)
  (R)-pantoate + beta-alanine + ATP = (R)-pantothenate + AMP + diphosphate + H(+) [RHEA:10912]
